Pathway: Glycerophospholipid metabolism - Carnobacterium antarcticum
KEGG pathway carc00564
Organism: Carnobacterium antarcticum (Prokaryotes > Bacteria > Bacilli > Carnobacterium)
Projected from a reference pathway through KEGG orthologs, so not all of it need apply to this organism.
Class: Metabolism > Lipid metabolism

Reactions
- Phosphatidate => CDP-diacylglycerol. CTP + Phosphatidate <=> Diphosphate + CDP-diacylglycerol (R01799, EC 2.7.7.41). Catalysed by phosphatidate cytidylyltransferase: NY10_533.
- 1,2-Diacyl-sn-glycerol => Phosphatidate. ATP + 1,2-Diacyl-sn-glycerol <=> ADP + Phosphatidate (R02240, EC 2.7.1.107). Catalysed by diacylglycerol kinase (ATP): NY10_1015.
- sn-Glycero-3-phosphocholine => sn-Glycerol 3-phosphate + Choline. sn-Glycero-3-phosphocholine + H2O <=> Choline + sn-Glycerol 3-phosphate (R01030, EC 3.1.4.46). Catalysed by glycerophosphoryl diester phosphodiesterase: NY10_681.
- sn-Glycerol 3-phosphate <=> Glycerone phosphate. sn-Glycerol 3-phosphate + NAD+ <=> Glycerone phosphate + NADH + H+ (R00842, EC 1.1.1.94). Catalysed by glycerol-3-phosphate dehydrogenase (NAD(P)+): NY10_2153.
- 1-Acyl-sn-glycerol 3-phosphate => Phosphatidate. Phosphatidate + CoA <=> 1-Acyl-sn-glycerol 3-phosphate + Acyl-CoA (R02241, EC 2.3.1.51). Catalysed by 1-acyl-sn-glycerol-3-phosphate acyltransferase: NY10_524.
- sn-Glycerol 3-phosphate <=> Glycerone phosphate. sn-Glycerol 3-phosphate + NADP+ <=> Glycerone phosphate + NADPH + H+ (R00844, EC 1.1.1.94). Catalysed by glycerol-3-phosphate dehydrogenase (NAD(P)+): NY10_2153.
- sn-Glycerol 3-phosphate <=> Glycerone phosphate. sn-Glycerol 3-phosphate + Oxygen <=> Glycerone phosphate + Hydrogen peroxide (R00846, EC 1.1.3.21). Catalysed by alpha-glycerophosphate oxidase: NY10_1744, NY10_910.
- sn-Glycerol 3-phosphate => 1-Acyl-sn-glycerol 3-phosphate. Acyl phosphate + sn-Glycerol 3-phosphate <=> 1-Acyl-sn-glycerol 3-phosphate + Orthophosphate (R12241, EC 2.3.1.275). Catalysed by acyl phosphate:glycerol-3-phosphate acyltransferase: NY10_640.
- sn-Glycero-3-phosphoethanolamine => Ethanolamine + sn-Glycerol 3-phosphate. sn-Glycero-3-phosphoethanolamine + H2O <=> Ethanolamine + sn-Glycerol 3-phosphate (R01470, EC 3.1.4.46). Catalysed by glycerophosphoryl diester phosphodiesterase: NY10_681.
- CDP-diacylglycerol => Phosphatidylglycerophosphate. CDP-diacylglycerol + sn-Glycerol 3-phosphate <=> CMP + Phosphatidylglycerophosphate (R01801, EC 2.7.8.5). Catalysed by CDP-diacylglycerol---glycerol-3-phosphate 3-phosphatidyltransferase: NY10_2386.
- Phosphatidylglycerophosphate => Phosphatidylglycerol. Phosphatidylglycerophosphate + H2O <=> Phosphatidylglycerol + Orthophosphate (R02029, EC 3.1.3.27). Catalysed by phosphatidylglycerophosphatase: NY10_78.
- Phosphatidylglycerol => Cardiolipin. 2 Phosphatidylglycerol <=> Cardiolipin + Glycerol (R07390, EC 2.7.8.-). Catalysed by cardiolipin synthase A/B: NY10_299.
